Carbohydrate-active enzymes of one genome, by CAZy family (locus or protein name [GenBank protein]).
Glycoside Hydrolases (GH) in 35 proteins; GlycosylTransferases (GT) in 43 proteins; Polysaccharide Lyases (PL) in 4 proteins; Carbohydrate Esterases (CE) in 2 proteins; Carbohydrate-Binding Modules (CBM) in 9 proteins

GH1
  AB3467_07595 [XJV50000.1]
GH3
  AB3467_09705 [XJV50397.1]
  AB3467_20455 (BglX) [XJV47592.1]
  AB3467_13345 [XJV51089.1]
  AB3467_15825 (NagZ) [XJV51110.1]
GH13
  AB3467_11375 [XJV50710.1]
  AB3467_12445 [XJV50907.1]
  AB3467_12450 (TreS) [XJV50908.1]
  AB3467_13480 (TreS) [XJV46285.1]
GH13+CBM20
  AB3467_25535 [XJV48528.1]
GH15
  AB3467_11420 [XJV50719.1]
GH16
  AB3467_17130 [XJV46967.1]
GH19
  AB3467_17530 [XJV47044.1]
  AB3467_23045 [XJV48070.1]
GH23
  AB3467_05875 (MltF) [XJV49692.1]
  AB3467_15890 [XJV46729.1]
  AB3467_15090 [XJV46585.1]
GH23+CBM50+CBM50+CBM50
  AB3467_07845 [XJV50045.1]
GH33
  AB3467_16935 [XJV46932.1]
  AB3467_07220 [XJV49928.1]
GH39
  AB3467_08980 [XJV51038.1]
  AB3467_15950 [XJV46741.1]
  AB3467_25745 [XJV48568.1]
GH73
  AB3467_16730 (FlgJ) [XJV46893.1]
GH77
  AB3467_11380 (MalQ) [XJV50711.1]
GH102
  AB3467_00705 [XJV48725.1]
GH103
  AB3467_22295 [XJV47936.1]
  AB3467_22325 (MltB) [XJV47941.1]
GH128
  AB3467_13335 [XJV51087.1]
GH186
  AB3467_24270 [XJV48302.1]
  AB3467_25735 [XJV48566.1]
GT2
  AB3467_24265 (MdoH) [XJV48301.1]
  AB3467_08150 [XJV50102.1]
  AB3467_16710 [XJV46889.1]
  AB3467_00630 [XJV48713.1]
  AB3467_02920 [XJV49152.1]
  AB3467_02015 [XJV48977.1]
  AB3467_01435 [XJV48866.1]
  AB3467_02535 [XJV49078.1]
  AB3467_05090 (Alg8) [XJV49541.1]
  AB3467_08990 [XJV50266.1]
  AB3467_14670 [XJV46507.1]
  AB3467_09015 [XJV50271.1]
  AB3467_08110 [XJV50094.1]
GT2+GH81
  AB3467_08125 [XJV50097.1]
GT2+GT2
  AB3467_16855 [XJV46916.1]
  AB3467_16715 [XJV46890.1]
  AB3467_00615 [XJV48710.1]
GT4
  AB3467_15955 [XJV46742.1]
  AB3467_20175 [XJV47541.1]
  AB3467_08970 [XJV50263.1]
  AB3467_08975 [XJV50264.1]
  AB3467_04715 [XJV49472.1]
  AB3467_08985 [XJV50265.1]
  AB3467_07585 (fragment) [XJV51031.1]
  AB3467_02500 [XJV49071.1]
  AB3467_15960 [XJV46743.1]
  AB3467_15945 [XJV46740.1]
GT5
  AB3467_11390 (GlgA) [XJV50713.1]
GT9
  AB3467_02490 (WaaF) [XJV49069.1]
  AB3467_02495 (WaaC) [XJV49070.1]
GT19
  AB3467_06310 (LpxB) [XJV49775.1]
GT28
  AB3467_21085 (MurG) [XJV47711.1]
GT30
  AB3467_02590 (WaaA) [XJV49088.1]
GT35
  AB3467_24285 [XJV48305.1]
GT51
  AB3467_04075 (MrcB) [XJV49355.1]
  AB3467_01865 [XJV48947.1]
  AB3467_24090 (MtgA) [XJV48267.1]
GT104
  AB3467_18660 (EarP) [XJV47255.1]
GT119
  AB3467_21090 (FtsW) [XJV51150.1]
  AB3467_22330 (RodA) [XJV51162.1]
GT121
  AB3467_02925 [XJV49153.1]
GTnc
  AB3467_11345 [XJV50705.1]
  AB3467_11120 [XJV50665.1]
PL3
  AB3467_09480 [XJV50352.1]
PL5
  AB3467_05060 [XJV49536.1]
PL7
  AB3467_02105 [XJV48994.1]
  AB3467_16360 [XJV46822.1]
CE4
  AB3467_07990 (PuuE) [XJV50072.1]
CE11
  AB3467_21055 (LpxC) [XJV47705.1]
CBM48+GH13
  AB3467_12455 (GlgB) [XJV50909.1]
  AB3467_11365 (GlgX) [XJV50708.1]
  AB3467_11385 (TreZ) [XJV50712.1]
CBM50
  AB3467_02725 [XJV49115.1]
  AB3467_06395 [XJV49791.1]
  AB3467_00090 [XJV48610.1]
  AB3467_25205 (LysM) [XJV48471.1]

The entry described above is Pseudomonas cichorii UPB 461.